Aminoacyl-tRNA synthetases in Flexistipes sinusarabici DSM 4947

Genome GCF_000218625.1 (Deferribacterota); 22 of 26 orthologous groups present.

- AlaS, Alanyl-tRNA synthetase (COG0013; EC 6.1.1.7): FLEXSI_RS07890 (WP_013886684.1, 872 aa)
- ArgS, Arginyl-tRNA synthetase (COG0018; EC 6.1.1.19): FLEXSI_RS06765 (WP_013886468.1, 546 aa)
- AspS, Aspartyl-tRNA synthetase (COG0173; EC 6.1.1.12): FLEXSI_RS07435 (WP_013886595.1, 596 aa)
- CysS, Cysteinyl-tRNA synthetase (COG0215; EC 6.1.1.16): FLEXSI_RS07240 (WP_013886557.1, 477 aa)
- GatA, Asp-tRNAAsn/Glu-tRNAGln amidotransferase A subunit or related amidase (COG0154; EC 6.3.5.7): FLEXSI_RS00660 (WP_013885343.1, 486 aa)
- GatB, Asp-tRNAAsn/Glu-tRNAGln amidotransferase B subunit (COG0064): FLEXSI_RS00670 (WP_013885345.1, 478 aa)
- GatC, Asp-tRNAAsn/Glu-tRNAGln amidotransferase C subunit (COG0721): FLEXSI_RS00655 (WP_013885342.1, 98 aa)
- GlyS, Glycyl-tRNA synthetase beta subunit (COG0751; EC 6.1.1.14): FLEXSI_RS00430 (WP_013885296.1, 688 aa)
- GlyQ, Glycyl-tRNA synthetase alpha subunit (COG0752; EC 6.1.1.14): FLEXSI_RS10315 (WP_013887110.1, 291 aa)
- HisS, Histidyl-tRNA synthetase (COG0124; EC 6.1.1.21): FLEXSI_RS07440 (WP_013886596.1, 416 aa)
- IleS, Isoleucyl-tRNA synthetase (COG0060; EC 6.1.1.5): FLEXSI_RS03975 (WP_013885958.1, 933 aa)
- LeuS, Leucyl-tRNA synthetase (COG0495; EC 6.1.1.4): FLEXSI_RS06625 (WP_013886440.1, 852 aa)
- LysU, Lysyl-tRNA synthetase (class II) (COG1190; EC 6.1.1.6): FLEXSI_RS04480 (WP_013886042.1, 490 aa)
- MetG, Methionyl-tRNA synthetase (COG0143; EC 6.1.1.10): FLEXSI_RS00495 (WP_013885310.1, 640 aa)
- PheS, Phenylalanyl-tRNA synthetase alpha subunit (COG0016; EC 6.1.1.20): FLEXSI_RS08740 (WP_013886836.1, 337 aa)
- PheT, Phenylalanyl-tRNA synthetase beta subunit (COG0072; EC 6.1.1.20): FLEXSI_RS08735 (WP_013886835.1, 793 aa)
- ProS, Prolyl-tRNA synthetase (COG0442; EC 6.1.1.15): FLEXSI_RS10965 (WP_013887215.1, 573 aa)
- SerS, Seryl-tRNA synthetase (COG0172; EC 6.1.1.11): FLEXSI_RS02715 (WP_013885737.1, 422 aa)
- TrpS, Tryptophanyl-tRNA synthetase (COG0180; EC 6.1.1.2): FLEXSI_RS06115 (WP_013886347.1, 326 aa)
- TyrS, Tyrosyl-tRNA synthetase (COG0162; EC 6.1.1.1): FLEXSI_RS09860 (WP_013887028.1, 399 aa)
- ThrS, Threonyl-tRNA synthetase (COG0441; EC 6.1.1.3): FLEXSI_RS08760 (WP_013886840.1, 640 aa)
- ValS, Valyl-tRNA synthetase (COG0525; EC 6.1.1.9): FLEXSI_RS05085 (WP_013886156.1, 876 aa)
Not found in this genome: AsnS (COG0017), GRS1 (COG0423), LysS (COG1384), SepRS (COG2024)
